One subsystem of EMBL GEMs Fibrella aestuarina BUZ 2, a genome-scale metabolic model of Fibrella aestuarina BUZ 2: 54 reactions and 27 genes.
The model file names no subsystems; reactions are grouped by the subsystem or pathway that their identifiers have in BiGG, VMH, KEGG or MetaCyc, so a group may be only a fragment of its pathway.

1. 3-deoxy -D-manno-octulosonic -acid 8-phosphate synthase, EC 2.5.1.55
   D-Arabinose 5-phosphate + H2O + Phosphoenolpyruvate => 3-Deoxy-D-manno-octulosonate 8-phosphate + Phosphate  (cytosol)
   Genes: WP_015329935.1

2. 3-deoxy-manno-octulosonate-8-phosphatase, EC 3.1.3.45
   H2O + 3-Deoxy-D-manno-octulosonate 8-phosphate => 3-Deoxy-D-manno-2-octulosonate + Phosphate  (cytosol)
   Genes: WP_015330739.1

3. 3-deoxy-manno-octulosonate cytidylyltransferase, EC 2.7.7.38
   CTP + 3-Deoxy-D-manno-2-octulosonate => CMP-3-deoxy-D-manno-octulosonate + Diphosphate  (cytosol)
   Genes: WP_015333012.1

4. 3-deoxy-D-manno-octulosonic acid transferase, EC 2.4.99.12
   CMP-3-deoxy-D-manno-octulosonate + 2,3,2'3'-Tetrakis(beta-hydroxymyristoyl)-D-glucosaminyl-1,6-beta-D-glucosamine 1,4'-bisphosphate => CMP + H+ + KDO-lipid IV(A)  (cytosol)
   Genes: WP_015330534.1

5. 3-deoxy-D-manno-octulosonic acid transferase, EC 2.4.99.13
   CMP-3-deoxy-D-manno-octulosonate + KDO-lipid IV(A) => CMP + H+ + KDO(2)-lipid IV(A)  (cytosol)
   Genes: WP_015330534.1

6. Endotoxin Synthesis (lauroyl transferase), EC 2.3.1.241
   Dodecanoyl-ACP (n-C12:0ACP) + KDO(2)-lipid IV(A) => Acyl carrier protein + KDO(2)-lipid IV(A) with laurate  (cytosol)
   Genes: WP_015333950.1

7. UDP-N-acetylglucosamine acyltransferase, EC 2.3.1.129
   (R)-3-Hydroxytetradecanoyl-[acyl-carrier protein] + UDP-N-acetyl-D-glucosamine <=> Acyl carrier protein + UDP-3-O-(3-hydroxytetradecanoyl)-N-acetylglucosamine  (cytosol)
   Genes: WP_015332982.1

8. UDP-2-N-acetylglucose-2,3-diamine acyltransferase
   (R)-3-Hydroxytetradecanoyl-[acyl-carrier protein] + UDP-2-N-acetylglucose-2,3-diamine <=> Acyl carrier protein + H+ + UDP-3-N-(3-hydroxytetradecanoyl)-2-N-acetylglucosediamine  (cytosol)
   Genes: WP_015332982.1

9. UDP-3-N-2-N-acetylglucosediamine deacetylase
   H2O + UDP-3-N-(3-hydroxytetradecanoyl)-2-N-acetylglucosediamine => Acetate + UDP-3-N-(3-hydroxytetradecanoyl)-glucose-2,3-diamine  (cytosol)

10. UDP-3-N-(3-hydroxymyristoyl)glucosediamine 2-N-acyltransferase
   (R)-3-Hydroxytetradecanoyl-[acyl-carrier protein] + UDP-3-N-(3-hydroxytetradecanoyl)-glucose-2,3-diamine => Acyl carrier protein + H+ + UDP-2,3-bis(3-hydroxytetradecanoyl)glucosediamine  (cytosol)
   Genes: WP_015332980.1

11. Lipid A disaccaride synthase (glucosediaminyl)
   2,3-Bis(3-hydroxytetradecanoyl)-beta-D-glucosediamine 1-phosphate + UDP-2,3-bis(3-hydroxytetradecanoyl)glucosediamine => H+ + UDP + Lipid A Disaccharide (glucosediaminyl)  (cytosol)
   Genes: WP_015331875.1

12. Tetraacyldisaccharide 4'kinase (glucosediaminyl)
   ATP + Lipid A Disaccharide (glucosediaminyl) => ADP + H+ + 2,3,2'3'-Tetrakis(beta-hydroxymyristoyl)-D-glucosaminyl-1,6-beta-D-glucosediaminyl 1,4'-bisphosphate  (cytosol)
   Genes: WP_015332416.1

13. 3-deoxy-D-manno-octulosonic acid transferase (glucosediaminyl)
   CMP-3-deoxy-D-manno-octulosonate + 2,3,2'3'-Tetrakis(beta-hydroxymyristoyl)-D-glucosaminyl-1,6-beta-D-glucosediaminyl 1,4'-bisphosphate => CMP + H+ + KDO-lipid IV(A) (glucosediaminyl)  (cytosol)
   Genes: WP_015330534.1

14. 3-deoxy-D-manno-octulosonic acid transferase (glucosediaminyl)
   CMP-3-deoxy-D-manno-octulosonate + KDO-lipid IV(A) (glucosediaminyl) => CMP + H+ + KDO(2)-lipid IV(A) (glucosediaminyl)  (cytosol)
   Genes: WP_015330534.1

15. Endotoxin Synthesis (lauroyl transferase) (glucosediaminyl)
   Dodecanoyl-ACP (n-C12:0ACP) + KDO(2)-lipid IV(A) (glucosediaminyl) => Acyl carrier protein + KDO(2)-lipid IV(A) with laurate (glucosediaminyl)  (cytosol)
   Genes: WP_015333950.1

16. Endotoxin Synthesis (myristoyl transferase) (glucosediaminyl)
   Myristoyl-ACP (n-C14:0ACP) + KDO(2)-lipid IV(A) with laurate (glucosediaminyl) => Acyl carrier protein + KDO(2)-lipid (A) (glucosediaminyl)  (cytosol)

17. Heptosyltransferase I (LPS core synthesis) (glucosediaminyl)
   ADP-L-glycero-D-manno-heptose + KDO(2)-lipid (A) (glucosediaminyl) => ADP + H+ + Heptosyl-kdo2-lipidA (glucosediaminyl)  (cytosol)
   Genes: WP_015330622.1

18. Heptosyltransferase II (LPS core synthesis) (glucosediaminyl)
   ADP-L-glycero-D-manno-heptose + Heptosyl-kdo2-lipidA (glucosediaminyl) => ADP + H+ + Heptosyl-heptosyl-kdo2-lipidA (glucosediaminyl)  (cytosol)
   Genes: WP_015333201.1

19. Glucosyltransferase (LPS core synthesis) (glucosediamine) (glucosyl-(1->4Hep1)-heptosyl-(1->3)-heptosyl-(1->5)-kdo2-lipidA)
   UDPglucose + Heptosyl-heptosyl-kdo2-lipidA (glucosediaminyl) => H+ + UDP + Glucosyl-heptosyl-heptosyl-kdo2-lipidA (glucosediamine)  (cytosol)
   Genes: WP_015330700.1

20. Heptosyltransferase (LPS core synthesis) (glucosediamine) (heptosyl-(1->3Hep2)-glucosyl-(1->4Hep1)-heptosyl-(1->3)-heptosyl-(1->5)-kdo2-lipidA)
   ADP-L-glycero-D-manno-heptose + Glucosyl-heptosyl-heptosyl-kdo2-lipidA (glucosediamine) => ADP + H+ + Heptosyl-glucosyl-heptosyl-heptosyl-kdo2-lipidA (glucosediamine)  (cytosol)
   Genes: WP_015332336.1

21. Geobacter metallireucens modelified lipid A transport via ABC system (periplasm)
   ATP [cytosol] + H2O [cytosol] + Heptosyl-glucosyl-heptosyl-heptosyl-kdo2-lipidA (glucosediamine) [cytosol] => ADP [cytosol] + H+ [cytosol] + Phosphate [cytosol] + Heptosyl-glucosyl-heptosyl-heptosyl-kdo2-lipidA (glucosediamine) [periplasm]
   Genes: WP_015330054.1

22. 4-amino-4-deoxy-L-arabinotransferase (LPS lipid A modification, periplasmic face of membrane))
   Undecaprenyl phosphate-4-amino-4-deoxy-L-arabinose + Heptosyl-glucosyl-heptosyl-heptosyl-kdo2-lipidA (glucosediamine) => Undecaprenyl phosphate + 4-Amino-4-deoxy-L-arabinose modified core oligosaccharide lipid A (G. metallireducens, variant 2)  (periplasm)
   Genes: WP_015329785.1

23. G. metallireducens core lipid A transport via ABC system (periplasm to extracellular)
   ATP [cytosol] + H2O [cytosol] + 4-Amino-4-deoxy-L-arabinose modified core oligosaccharide lipid A (G. metallireducens, variant 2) [periplasm] => ADP [cytosol] + H+ [cytosol] + Phosphate [cytosol] + 4-Amino-4-deoxy-L-arabinose modified core oligosaccharide lipid A (G. metallireducens, variant 2) [extracellular space]

24. Undecaprenyl phosphate transport (cytoplasm to periplasm)
   Undecaprenyl phosphate [periplasm] => Undecaprenyl phosphate [cytosol]

25. Galactosyltransferase LPS O antigen biosynthesis
   Undecaprenyl phosphate + UDPgalactose => UMP + Undecaprenyl-diphosphate-galactose  (cytosol)

26. Rhamnosyl transferase LPS O antigen biosynthesis
   DTDP-L-rhamnose + Undecaprenyl-diphosphate-galactose => DTDP + H+ + Undecaprenyl-diphosphate-galactose-rhamnose  (cytosol)

27. Mannosyl transferase LPS O antigen biosynthesis
   GDP-D-mannose + Undecaprenyl-diphosphate-galactose-rhamnose => GDP + H+ + Undecaprenyl-diphosphate-galactose-rhamnose-mannose  (cytosol)

28. Abequosyl transferase LPS O antigen biosynthesis
   Undecaprenyl-diphosphate-galactose-rhamnose-mannose + CDP-abequose => CDP + H+ + Undecaprenyl diphosphate galactose-rhamnose-mannose-abequose  (cytosol)

29. UDP-N-2,N-3-di-(3-hydroxyacyl)glucosediamine pyrophosphatase
   H2O + UDP-2,3-bis(3-hydroxytetradecanoyl)glucosediamine => 2 H+ + UMP + 2,3-Bis(3-hydroxytetradecanoyl)-beta-D-glucosediamine 1-phosphate  (cytosol)
   Genes: WP_015330168.1

30. UDP-3-O-acetylglucosamine deacetylase, EC 3.5.1.108
   H2O + UDP-3-O-(3-hydroxytetradecanoyl)-N-acetylglucosamine => Acetate + UDP-3-O-(3-hydroxytetradecanoyl)-D-glucosamine  (cytosol)
   Genes: WP_015332981.1

31. UDP-3-O-(3-hydroxymyristoyl)glucosamine acyltransferase, EC 2.3.1.191
   (R)-3-Hydroxytetradecanoyl-[acyl-carrier protein] + UDP-3-O-(3-hydroxytetradecanoyl)-D-glucosamine => Acyl carrier protein + H+ + UDP-2,3-bis(3-hydroxytetradecanoyl)glucosamine  (cytosol)
   Genes: WP_015332980.1

32. Lipid A disaccaride synthase, EC 2.4.1.182
   2,3-Bis(3-hydroxytetradecanoyl)-beta-D-glucosaminyl 1-phosphate + UDP-2,3-bis(3-hydroxytetradecanoyl)glucosamine => H+ + Lipid A Disaccharide + UDP  (cytosol)
   Genes: WP_015331875.1

33. Tetraacyldisaccharide 4'kinase, EC 2.7.1.130
   ATP + Lipid A Disaccharide => ADP + H+ + 2,3,2'3'-Tetrakis(beta-hydroxymyristoyl)-D-glucosaminyl-1,6-beta-D-glucosamine 1,4'-bisphosphate  (cytosol)
   Genes: WP_015332416.1

34. UDP-sugar hydrolase, EC 3.6.1.54
   H2O + UDP-2,3-bis(3-hydroxytetradecanoyl)glucosamine => 2 H+ + 2,3-Bis(3-hydroxytetradecanoyl)-beta-D-glucosaminyl 1-phosphate + UMP  (cytosol)
   Genes: WP_015329540.1 or WP_015330168.1

35. Endotoxin Synthesis (myristoyl transferase), EC 2.3.1.243
   KDO(2)-lipid IV(A) with laurate + Myristoyl-ACP (n-C14:0ACP) => Acyl carrier protein + KDO(2)-lipid (A)  (cytosol)

36. Heptosyltransferase I (LPS core synthesis), EC 2.4
   ADP-L-glycero-D-manno-heptose + KDO(2)-lipid (A) => ADP + H+ + Heptosyl-kdo2-lipidA  (cytosol)
   Genes: WP_015330622.1 or WP_015332336.1

37. Heptosyltransferase II (LPS core synthesis), EC 2
   ADP-L-glycero-D-manno-heptose + Heptosyl-kdo2-lipidA => ADP + H+ + Heptosyl-heptosyl-kdo2-lipidA  (cytosol)
   Genes: WP_015333201.1

38. Glucosyltransferase (LPS core synthesis) (glucosyl-(1->4Hep1)-heptosyl-(1->3)-heptosyl-(1->5)-kdo2-lipidA)
   Heptosyl-heptosyl-kdo2-lipidA + UDPglucose => H+ + UDP + Glucosyl-heptosyl-heptosyl-kdo2-lipidA  (cytosol)
   Genes: WP_015330700.1

39. Heptosyltransferase (LPS core synthesis) (heptosyl-(1->3Hep2)-glucosyl-(1->4Hep1)-heptosyl-(1->3)-heptosyl-(1->5)-kdo2-lipidA)
   ADP-L-glycero-D-manno-heptose + Glucosyl-heptosyl-heptosyl-kdo2-lipidA => ADP + H+ + Heptosyl-glucosyl-heptosyl-heptosyl-kdo2-lipidA  (cytosol)
   Genes: WP_015332336.1

40. Geobacter metallireucens modelified lipid A transport via ABC system (periplasm)
   ATP [cytosol] + H2O [cytosol] + Heptosyl-glucosyl-heptosyl-heptosyl-kdo2-lipidA [cytosol] => ADP [cytosol] + H+ [cytosol] + Phosphate [cytosol] + Heptosyl-glucosyl-heptosyl-heptosyl-kdo2-lipidA [periplasm]
   Genes: WP_015330054.1

41. 4-amino-4-deoxy-L-arabinotransferase (LPS lipid A modification, periplasmic face of membrane))
   Undecaprenyl phosphate-4-amino-4-deoxy-L-arabinose + Heptosyl-glucosyl-heptosyl-heptosyl-kdo2-lipidA => Undecaprenyl phosphate + 4-Amino-4-deoxy-L-arabinose modified core oligosaccharide lipid A (G. metallireducens, variant 1)  (periplasm)
   Genes: WP_015329785.1

42. G. metallireducens core lipid A transport via ABC system (periplasm to extracellular)
   ATP [cytosol] + H2O [cytosol] + 4-Amino-4-deoxy-L-arabinose modified core oligosaccharide lipid A (G. metallireducens, variant 1) [periplasm] => ADP [cytosol] + H+ [cytosol] + Phosphate [cytosol] + 4-Amino-4-deoxy-L-arabinose modified core oligosaccharide lipid A (G. metallireducens, variant 1) [extracellular space]

43. Lipid A transport via ABC system (periplasm)
   ATP [cytosol] + H2O [cytosol] + KDO(2)-lipid (A) [cytosol] => ADP [cytosol] + H+ [cytosol] + Phosphate [cytosol] + KDO(2)-lipid (A) [periplasm]
   Genes: WP_015330054.1 or WP_041258798.1

44. Lipid A transport via vector (periplasm to extracellular)
   KDO(2)-lipid (A) [periplasm] => KDO(2)-lipid (A) [extracellular space]

45. Sedoheptulose 7-phosphate isomerase, EC 5.3.1.28
   Sedoheptulose 7-phosphate => D-Glycero-D-manno-heptose 7-phosphate  (cytosol)
   Genes: WP_015331841.1 or WP_015334548.1

46. D-glycero-D-manno-heptose 7-phosphate kinase
   ATP + D-Glycero-D-manno-heptose 7-phosphate => ADP + D-Glycero-D-manno-heptose 1,7-bisphosphate + H+  (cytosol)
   Genes: WP_015330261.1

47. D-glycero-D-manno-heptose 1,7-bisphosphate phosphatase
   D-Glycero-D-manno-heptose 1,7-bisphosphate + H2O => D-Glycero-D-manno-heptose 1-phosphate + Phosphate  (cytosol)
   Genes: WP_015334500.1

48. D-glycero-D-manno-hepose 1-phosphate adenyltransferase, EC 2.7.7.70
   ATP + D-Glycero-D-manno-heptose 1-phosphate + H+ => ADP-D-glycero-D-manno-heptose + Diphosphate  (cytosol)
   Genes: WP_015330261.1

49. ADP-D-glycero-D-manno-heptose epimerase, EC 5.1.3.20
   ADP-D-glycero-D-manno-heptose => ADP-L-glycero-D-manno-heptose  (cytosol)
   Genes: WP_015331877.1

50. UDP-N-acetylglucosamine 3-dehydrogenase, NAD-dependent
   NAD+ + UDP-N-acetyl-D-glucosamine <=> H+ + NADH + UDP-2-acetamido-2-deoxy-alpha-D-ribo-hexopyranos-3-ulose  (cytosol)
   Genes: WP_015334280.1

51. UDP-2-acetamido-2-deoxy-alpha-D-ribo-hexopyranos-3-ulose 3-aminotransferase
   L-Glutamate + UDP-2-acetamido-2-deoxy-alpha-D-ribo-hexopyranos-3-ulose <=> 2-Oxoglutarate + UDP-2-N-acetylglucose-2,3-diamine  (cytosol)
   Genes: WP_015330489.1

52. UDP-4''-ketopentose:UDP-4-amino-4-deoxy-L-arabinose aminotransferase, EC 2.6.1.87
   L-Glutamate + UDP-4-keto-pyranose <=> 2-Oxoglutarate + Uridine 5''-diphospho-{beta}-4-deoxy-4-amino-L-arabinose  (cytosol)
   Genes: WP_015330237.1

53. UDP-glucuronate C-4'' decarboxylase, EC 1.1.1.305
   NAD+ + UDP-D-glucuronate => CO2 + NADH + UDP-4-keto-pyranose  (cytosol)

54. Transport (cytoplasm to periplasm)
   Undecaprenyl phosphate-4-amino-4-deoxy-L-arabinose [cytosol] => Undecaprenyl phosphate-4-amino-4-deoxy-L-arabinose [periplasm]

Subsystem: Lipopolysaccharide Biosynthesis / Recycling